Multi-process regulation > circadian clock system > evening element regulation > Evening Complex (EC) > component ELF3
Saccharum spontaneum, MapMan bin assignment (PLAZA 5.0)

Identifier: 27.1.6.3.2
Parent bin: Multi-process regulation > circadian clock system > evening element regulation > Evening Complex (EC)

Genes assigned to this bin (5):
- Sspon.07G0000600-1P
- Sspon.07G0000600-1A
- Sspon.07G0000600-2C
- Sspon.03G0013050-2B
- Sspon.03G0013050-1A
